Organism: Hordeum vulgare subsp. vulgare. Proteins placed by automatic annotation (unreviewed entries).

Member: linoleate 13S-lipoxygenase (EC 1.13.11.12). Genes: F2DI84, F2DM79, F2E1N5, LOC123406258 (A0A8I7BAT2)
  (9Z,12Z)-octadecadienoate + O2 = (13S)-hydroperoxy-(9Z,11E)-octadecadienoate [RHEA:22780]
  (9Z,12Z,15Z)-octadecatrienoate + O2 = (13S)-hydroperoxy-(9Z,11E,15Z)-octadecatrienoate [RHEA:34495]
Member: linoleate 9S-lipoxygenase (EC 1.13.11.58). Genes: F2CWD2, F2D961, F2DQ55, F2DR71, F2E1X6, LoxC (Q42847), LOC123447308 (A0A287N1R4), LOC123447311 (A0A8I6XES8)
  (9Z,12Z)-octadecadienoate + O2 = (9S)-hydroperoxy-(10E,12Z)-octadecadienoate [RHEA:30291]
Member: linoleate 13S-lipoxygenase (EC 1.13.11.12). Genes: F2E3N1, LOC123395664 (M0Y1R9), LOC123410068 (A0A8I6Y7M9), LOC123401613 (A0A8I6Z0T5)
  (9Z,12Z,15Z)-octadecatrienoate + O2 = (13S)-hydroperoxy-(9Z,11E,15Z)-octadecatrienoate [RHEA:34495]
  (9Z,12Z)-octadecadienoate + O2 = (13S)-hydroperoxy-(9Z,11E)-octadecadienoate [RHEA:22780]
Other members. Genes: F2D046, F2D5U6, F2D9T9, F2DFM0, F2DTZ9, F2E260, F2E2Z8, F2E7V1, lox (Q53HZ3), LOC123438693 (A0A8I6WU32), LOC123428216 (A0A8I6WWZ0), LOC123426843 (A0A8I6X4L7), LOC123447308 (A0A8I6XBY0), LOC123449608 (A0A8I6XTM6), LOC123452149 (A0A8I6Y1W2), LOC123452148 (A0A8I6YV25), LOC123412610 (A0A8I6Z3Y5), LOC123428217 (A0A8I7B458)

Pathway: oxylipin biosynthesis (lipid metabolism) in Hordeum vulgare subsp. vulgare.
